# Nitrogen metabolism - Sphaerospermopsis torques-reginae
KEGG pathway stoq00910
Organism: Sphaerospermopsis torques-reginae (Prokaryotes > Bacteria > Cyanobacteriota > Sphaerospermopsis)
Derived from the reference map by orthology, which does not show that the pathway is active here.
Only part of this genome's gene assignments is listed here.
Class: Metabolism > Energy metabolism

[Assimilatory nitrate reduction, nitrate => ammonia (module M00531, complete in this genome)]
1. Nitrate => Nitrite. Nitrite + H2O + 2 Oxidized ferredoxin <=> Nitrate + 2 Reduced ferredoxin (R00791, EC 1.7.7.2). Catalysed by ferredoxin-nitrate reductase: K2F26_02860.
2. Nitrite => Ammonia. Ammonia + 2 H2O + 6 Oxidized ferredoxin <=> Nitrite + 6 Reduced ferredoxin + 6 H+ (R00790, EC 1.7.7.1). Catalysed by ferredoxin-nitrite reductase: K2F26_02835, cobG (K2F26_22405).

[Further reactions]
Nitrogen => Ammonia. 16 ATP + Nitrogen + 8 Reduced ferredoxin + 8 H+ + 16 H2O <=> 16 Orthophosphate + 16 ADP + 8 Oxidized ferredoxin + 2 Ammonia + Hydrogen (R05185, EC 1.18.6.1). Catalysed by nitrogenase molybdenum-iron protein alpha chain: nifD (K2F26_21080); nitrogenase molybdenum-iron protein beta chain: nifK (K2F26_21175).
Ammonia => L-Glutamine. ATP + L-Glutamate + Ammonia <=> ADP + Orthophosphate + L-Glutamine (R00253, EC 6.3.1.2). Catalysed by glutamine synthetase: glnA (K2F26_22720).
L-Glutamine => L-Glutamate. 2 L-Glutamate + 2 Oxidized ferredoxin <=> L-Glutamine + 2-Oxoglutarate + 2 Reduced ferredoxin + 2 H+ (R00021, EC 1.4.7.1). Catalysed by glutamate synthase (ferredoxin): K2F26_08235.
L-Glutamate <=> Ammonia. L-Glutamate + NAD+ + H2O <=> 2-Oxoglutarate + Ammonia + NADH + H+ (R00243, EC 1.4.1.3). Catalysed by glutamate dehydrogenase (NAD(P)+): K2F26_19990.
L-Glutamate <=> Ammonia. L-Glutamate + NADP+ + H2O <=> 2-Oxoglutarate + Ammonia + NADPH + H+ (R00248, EC 1.4.1.3). Catalysed by glutamate dehydrogenase (NAD(P)+): K2F26_19990.
CO2 => HCO3-. HCO3- + H+ <=> CO2 + H2O (R10092, EC 4.2.1.1). Catalysed by carbonic anhydrase: K2F26_05270, K2F26_17655; carbonic anhydrase: K2F26_00790.
HCO3- + Cyanate => Carbamate. Cyanate + H+ + HCO3- <=> CO2 + Carbamate (R03546, EC 4.2.1.104). Catalysed by cyanate lyase: cynS (K2F26_22450).
Hydroxylamine => Ammonia. Ammonia + NAD+ + H2O <=> Hydroxylamine + NADH + H+ (R00143, EC 1.7.99.1). Catalysed by hydroxylamine reductase: hcp (K2F26_17315).
2-Nitropropane => Nitrite. Ethylnitronate + Oxygen + Reduced FMN <=> Acetaldehyde + Nitrite + FMN + H2O (R00025, EC 1.13.12.16). Catalysed by nitronate monooxygenase: K2F26_01185.

[Other genes on the map]
ntrB (K2F26_02845): nitrate/nitrite transport system permease protein [K15577]
ntrB (K2F26_20620): nitrate/nitrite transport system permease protein [K15577]
K2F26_02850: nitrate ABC transporter ATP-binding protein [K15578; EC 7.3.2.4]
K2F26_20630: ABC transporter ATP-binding protein [K15578; EC 7.3.2.4]

[Modules complete in this genome]
Assimilatory nitrate reduction, nitrate => ammonia (M00531)
